Organism: Geobacillus subterraneus. Proteins placed by automatic annotation (unreviewed entries).

Member: phosphate propanoyltransferase (EC 2.3.1.222). Genes: pduL (GsuE55_17710, A0A679FKR8)
  propanoyl-CoA + phosphate = propanoyl phosphate + CoA [RHEA:28046]

Pathway: 1,2-propanediol degradation (polyol metabolism) in Geobacillus subterraneus.
